Gut microbiome atlas model msp_1999: Phenylalanine, tyrosine and tryptophan biosynthesis
Organism: unclassified ML615J-28 Tenericutes (metagenomic species pangenome msp_1999)
9 reactions.
The model file names no subsystems; reactions are grouped by the subsystem or pathway that their identifiers have in BiGG, VMH, KEGG or MetaCyc, so a group may be only a fragment of its pathway.

- Oxaloacetate + Pretyrosine ⇌ L-Aspartate + Prephenate in the cytosol. L-Aspartate:2-oxoglutarate aminotransferase (EC 2.6.1.57, 2.6.1.78), no gene assigned.
- H2O + Phosphoenolpyruvate + D-Erythrose4-phosphate → Phosphate + H+ + DAHP in the cytosol. Phosphoenolpyruvate:D-erythrose-4-phosphate (EC 2.5.1.54, 4.1.2.15), no gene assigned.
- DAHP → Phosphate + H+ + 5-Dehydroquinate in the cytosol. 2-Dehydro-3-deoxy-D-arabino-heptonate 7-phosphate phosphate-lyase (EC 4.2.3.4, 4.6.1.3), no gene assigned.
- 5-Dehydroquinate → H2O + 3-Dehydroshikimate in the cytosol. 3-Dehydroquinate hydro-lyase (EC 4.2.1.10), no gene assigned.
- NADP + Shikimate ⇌ NADPH + H+ + 3-Dehydroshikimate in the cytosol. Shikimate:NADP+ 5-oxidoreductase (EC 1.1.1.25, 1.1.1.282), no gene assigned.
- ATP + Shikimate → ADP + 3-phosphoshikimate in the cytosol. ATP:shikimate 3-phosphotransferase (EC 2.7.1.71), no gene assigned.
- Phosphoenolpyruvate + 3-phosphoshikimate ⇌ Phosphate + H+ + 5-O--1-Carboxyvinyl-3-phosphoshikimate in the cytosol. Phosphoenolpyruvate:3-phosphoshikimate (EC 2.5.1.19), no gene assigned.
- 5-O--1-Carboxyvinyl-3-phosphoshikimate → Phosphate + H+ + Chorismate in the cytosol. 5-O-(1-Carboxyvinyl)-3-phosphoshikimate phosphate-lyase (EC 4.2.3.5), no gene assigned.
- H+ + 1-(2-carboxyphenylamino)-1-deoxyribulose 5-phosphate → H2O + CO2 + Indoleglycerol phosphate in the cytosol. 1-(2-Carboxyphenylamino)-1-deoxy-D-ribulose-5-phosphate (EC 4.1.1.48), no gene assigned.